One subsystem of EMBL GEMs Planobispora rosea ATCC 53733, a genome-scale metabolic model of Planobispora rosea ATCC 53733: 7 reactions and 5 genes.
The model file names no subsystems; reactions are grouped by the subsystem or pathway that their identifiers have in BiGG, VMH, KEGG or MetaCyc, so a group may be only a fragment of its pathway.

reaction | equation | compartment | EC | gene rule | PMID
Acyl Carrier Protein Synthase | CoA + H2O => 2 H+ + Pantetheine 4'-phosphate + Adenosine 3',5'-bisphosphate | cytosol | 3.6.1.- | WP_084780853.1 | -
Hydroxymethylpyrimidine kinase (CTP) | 4-Amino-5-hydroxymethyl-2-methylpyrimidine + CTP => 4-Amino-2-methyl-5-phosphomethylpyrimidine + CDP + H+ | cytosol | - | WP_068926500.1 | -
Hydroxymethylpyrimidine kinase (UTP) | 4-Amino-5-hydroxymethyl-2-methylpyrimidine + UTP => 4-Amino-2-methyl-5-phosphomethylpyrimidine + H+ + UDP | cytosol | - | WP_068926500.1 | -
Hydroxymethylpyrimidine kinase (GTP) | 4-Amino-5-hydroxymethyl-2-methylpyrimidine + GTP => 4-Amino-2-methyl-5-phosphomethylpyrimidine + GDP + H+ | cytosol | - | WP_068926500.1 | -
Phosphopantothenate-cysteine ligase | D-4'-Phosphopantothenate + CTP + L-Cysteine => N-((R)-4-Phosphopantothenoyl)-L-cysteine + CDP + H+ + Phosphate | cytosol | 6.3.2.5 | WP_068922650.1 | -
Oxygen Independent coproporphyrinogen-III oxidase | 2 S-Adenosyl-L-methionine + Coproporphyrinogen III + 2 NADPH + 2 Ferredoxin (oxidized form 4:2) => 2 CO2 + 2 5'-Deoxyadenosine + 2 H+ + 2 L-Methionine + 2 NADP+ + Protoporphyrinogen IX + 2 Ferredoxin (reduced form 4:2) | cytosol | - | WP_084780869.1 | -
2C-methyl-D-erythritol 2,4 cyclodiphosphate dehydratase | 2-C-methyl-D-erythritol 2,4-cyclodiphosphate + H+ + Ferredoxin (reduced form 4:2) => 1-hydroxy-2-methyl-2-(E)-butenyl 4-diphosphate + H2O + Ferredoxin (oxidized form 4:2) | cytosol | - | WP_068921860.1 | -

Genes: WP_084780853.1, WP_084780869.1, WP_068926500.1, WP_068921860.1, WP_068922650.1

Subsystem: Vitamins and Cofactor Biosynthesis